Galactose metabolism in Leptothrix cholodnii SP-6

Class: Carbohydrate metabolism. Proteins placed by automatic annotation (unreviewed entries).

Member: galactokinase (EC 2.7.1.6). Genes: galK (Lcho_3249, B1Y1P5)
  alpha-D-galactose + ATP = alpha-D-galactose 1-phosphate + ADP + H(+) [RHEA:13553]
Member: UDP-glucose--hexose-1-phosphate uridylyltransferase (EC 2.7.7.12). Genes: Lcho_3248 (B1Y1P4)
  alpha-D-galactose 1-phosphate + UDP-alpha-D-glucose = alpha-D-glucose 1-phosphate + UDP-alpha-D-galactose [RHEA:13989]
Member: UDP-glucose 4-epimerase (EC 5.1.3.2). Genes: Lcho_4008 (B1XWR3), Lcho_3247 (B1Y1P3)
  UDP-alpha-D-glucose = UDP-alpha-D-galactose [RHEA:22168]
